Pyridoxine 5'-phosphate biosynthesis in Vibrio mytili

Class: Cofactor biosynthesis. Proteins placed by automatic annotation (unreviewed entries).

Sub-pathway: pyridoxine 5'-phosphate from D-erythrose 4-phosphate
Step 1 of 5: erythrose-4-phosphate dehydrogenase (EC 1.2.1.72). Genes: gapA (SU60_00405, A0A0C3ICC6)
  D-erythrose 4-phosphate + NAD(+) + H2O = 4-phospho-D-erythronate + NADH + 2 H(+) [RHEA:12056]
Step 2 of 5: 4-phosphoerythronate dehydrogenase (EC 1.1.1.290). Genes: pdxB (SU60_11905, A0A0C3I8Y1)
  4-phospho-D-erythronate + NAD(+) = (R)-3-hydroxy-2-oxo-4-phosphooxybutanoate + NADH + H(+) [RHEA:18829]
Step 3 of 5: phosphoserine transaminase (EC 2.6.1.52). Genes: serC (SU60_10705, A0A0C3I7F9)
  O-phospho-L-serine + 2-oxoglutarate = 3-phosphooxypyruvate + L-glutamate [RHEA:14329]
  4-(phosphooxy)-L-threonine + 2-oxoglutarate = (R)-3-hydroxy-2-oxo-4-phosphooxybutanoate + L-glutamate [RHEA:16573]
Step 4 of 5: 4-hydroxythreonine-4-phosphate dehydrogenase (EC 1.1.1.262). Genes: pdxA (SU60_18040, A0A0C3DE49)
  4-(phosphooxy)-L-threonine + NAD(+) = 3-amino-2-oxopropyl phosphate + CO2 + NADH [RHEA:32275]
Step 5 of 5: pyridoxine 5'-phosphate synthase (EC 2.6.99.2). Genes: pdxJ (SU60_00545, A0A0C3ICE7)
  3-amino-2-oxopropyl phosphate + 1-deoxy-D-xylulose 5-phosphate = pyridoxine 5'-phosphate + phosphate + 2 H2O + H(+) [RHEA:15265]
